L-proline biosynthesis in Pedobacter polaris

Class: Amino-acid biosynthesis. Proteins placed by automatic annotation (unreviewed entries).

Sub-pathway: L-glutamate 5-semialdehyde from L-glutamate
Step 1 of 2: glutamate 5-kinase (EC 2.7.2.11). Genes: proB (FA048_00560, A0A4U1CVD7)
  L-glutamate + ATP = L-glutamyl 5-phosphate + ADP [RHEA:14877]
Step 2 of 2: glutamate-5-semialdehyde dehydrogenase (EC 1.2.1.41). Genes: proA (FA048_00565, A0A4U1CU85)
  L-glutamate 5-semialdehyde + phosphate + NADP(+) = L-glutamyl 5-phosphate + NADPH + H(+) [RHEA:19541]

Sub-pathway: L-proline from L-glutamate 5-semialdehyde
Step 1 of 1: pyrroline-5-carboxylate reductase (EC 1.5.1.2). Genes: proC (FA048_02765, A0A4U1CV70)
  L-proline + NAD(+) = (S)-1-pyrroline-5-carboxylate + NADH + 2 H(+) [RHEA:14105]
  L-proline + NADP(+) = (S)-1-pyrroline-5-carboxylate + NADPH + 2 H(+) [RHEA:14109]
